# Methylglyoxal Degradation IV (SMP0532264)

Organism: Neisseria subflava NJ9703
Category: Metabolite Pathway / Metabolic
Propagated by homology from SMP0002090

## Description
Methylglyoxal, also known as pyruvaldehyde, is a cytotoxic compound derived from pyruvic acid. In E. coli, there are at least eight pathways that are responsible for the detoxification of methylglyoxal. The first reaction in this pathway is the reduction of pyruvaldehyde to (S)-lactaldehyde, along with the cofactor NADH, catalyzed by 2,5-diketo-D-gluconic acid reductase subunits A and B. Following this, (S)-lactaldehyde is dehydrogenated into L-lactic acid by the lactaldehyde dehydrogenase enzyme, also using NAD as a cofactor. Finally, L-lactic acid is converted to pyruvic acid by L-lactate dehydrogenase in a reaction involving the reduction of an electron acceptor. Pyruvic acid is then used in glycolysis and pyruvate dehydrogenase pathways.

## Proteins
Reductase; Pyruvate dehydrogenase

## Genes in the diagram
NEISUBOT_04754, NEISUBOT_04745, NEISUBOT_04250

## Compounds and other labels in the diagram
(S)-lactaldehyde; Hydrogen Ion; L-Lactic acid; L-Threonine; NAD; NADH; NADP; NADPH; oxidized electron acceptor; Protein; Pyruvaldehyde; Pyruvic acid; Reduced acceptor; Water